Organism: Paraburkholderia tuberum. Proteins placed by automatic annotation (unreviewed entries).

Sub-pathway: glycolate from 2-phosphoglycolate
Step 1 of 1: phosphoglycolate phosphatase (EC 3.1.3.18). Genes: SAMN05445850_1180 (A0A1H1CCL8), SAMN05445850_5794 (A0A1H1JV84)
  2-phosphoglycolate + H2O = glycolate + phosphate [RHEA:14369]

Pathway: glycolate biosynthesis (organic acid metabolism) in Paraburkholderia tuberum.
